A KEGG organism pathway
Organism: Borrelia duttonii (Prokaryotes > Bacteria > Spirochaetota > Borrelia)
Derived from the reference map by orthology, which does not show that the pathway is active here.

## Genes
- recJ (BDU_257): single-stranded-DNA-specific exonuclease [K07462; EC 3.1.-.-]
- ssb (BDU_10008): single-stranded DNA-binding protein [K03111]
- ssb (BDU_11002): single-stranded DNA-binding protein [K03111]
- ssb (BDU_117): single-stranded DNA-binding protein [K03111]
- ssb (BDU_12006): single-stranded DNA-binding protein [K03111]
- ssb (BDU_5021): single-stranded DNA-binding protein [K03111]
- ssb (BDU_9010): single stranded DNA-binding protein [K03111]
- recF (BDU_436): DNA replication and repair protein RecF [K03629]
- recR (BDU_465): recombination protein RecR [K06187]
- recA (BDU_135): recA protein [K03553]
- polA (BDU_550): DNA polymerase I [K02335; EC 2.7.7.7]
- ruvA (BDU_29): Holliday junction DNA helicase [K03550]
- ruvB (BDU_28): Holliday junction DNA helicase [K03551; EC 5.6.2.4]
- recG (BDU_584): DNA recombinase [K03655; EC 5.6.2.4]
- recB (BDU_637): exodeoxyribonuclease V, beta chain [K03582; EC 3.1.11.5]
- recD (BDU_636): exodeoxyribonuclease V, alpha chain [K03581; EC 3.1.11.5]
- dnaE (BDU_582): DNA polymerase III, subunit alpha [K02337; EC 2.7.7.7]
- dnaN (BDU_435): DNA polymerase III, subunit beta [K02338; EC 2.7.7.7]
- dnaX (BDU_463): DNA polymerase III, subunits gamma and tau [K02343; EC 2.7.7.7]
- BDU_769: DNA polymerase III gamma and tau subunit [K02343; EC 2.7.7.7]
- BDU_454: DNA polymerase III delta subunit [K02340; EC 2.7.7.7]
- priA (BDU_20): primosomal protein N [K04066; EC 5.6.2.4]

This pathway is Homologous recombination - Borrelia duttonii.
KEGG pathway bdu03440
Class: Genetic Information Processing > Replication and repair

Homologous recombination (HR) is essential for the accurate repair of DNA double-strand breaks (DSBs), potentially lethal lesions. HR takes place in the late S-G2 phase of the cell cycle and involves the generation of a single-stranded region of DNA, followed by strand invasion, formation of a Holliday junction, DNA synthesis using the intact strand as a template, branch migration and resolution. It is investigated that RecA/Rad51 family proteins play a central role. The breast cancer susceptibility protein Brca2 and the RecQ helicase BLM (Bloom syndrome mutated) are tumor suppressors that maintain genome integrity, at least in part, through HR.
